A KEGG organism pathway
Organism: Sphingosinicella sp. BN140058 (Prokaryotes > Bacteria > Alphaproteobacteria > Sphingosinicella)
Projected from a reference pathway through KEGG orthologs, so not all of it need apply to this organism.
Only part of this genome's gene assignments is listed here.

## Reactions
cis,cis-Muconate <=> (S)-5-Oxo-2,5-dihydrofuran-2-acetate (R06989, EC 5.5.1.1). Catalysed by muconate cycloisomerase: ETR14_03325.
Cyclohexane-1-carboxylate => trans-4-Hydroxycyclohexanecarboxylate. Cyclohexane-1-carboxylate + 2 Reduced ferredoxin + Oxygen + 2 H+ <=> trans-4-Hydroxycyclohexanecarboxylate + 2 Oxidized ferredoxin + H2O (R13327, EC 1.14.15.40). Catalysed by 3-phenylpropionate/trans-cinnamate dioxygenase ferredoxin reductase component: ETR14_09500.
2-Hydroxy-2,4-pentadienoate => 4-Hydroxy-2-oxopentanoate. 2-Hydroxy-2,4-pentadienoate + H2O <=> 4-Hydroxy-2-oxopentanoate (R02601, EC 4.2.1.80). Catalysed by 2-keto-4-pentenoate hydratase: ETR14_05390.
2-Hydroxymuconate <=> gamma-Oxalocrotonate (R03966, EC 5.3.2.6). Catalysed by 4-oxalocrotonate tautomerase: ETR14_08285, ETR14_22915.
3-Oxoadipyl-CoA => Succinyl-CoA + Acetyl-CoA. Succinyl-CoA + Acetyl-CoA <=> CoA + 3-Oxoadipyl-CoA (R00829, EC 2.3.1.16, 2.3.1.174). Catalysed by acetyl-CoA acyltransferase: ETR14_08685, ETR14_21435, ETR14_16710; 3-oxoadipyl-CoA thiolase: pcaF (ETR14_00260).
3,4-Dihydroxybenzoate => 4-Carboxy-2-hydroxymuconate semialdehyde. 3,4-Dihydroxybenzoate + Oxygen <=> 4-Carboxy-2-hydroxymuconate semialdehyde (R01632, EC 1.13.11.8). Catalysed by protocatechuate 4,5-dioxygenase, alpha chain: ligA (ETR14_07930); protocatechuate 4,5-dioxygenase, beta chain: ETR14_07925.
Parapyruvate => Pyruvate. Parapyruvate <=> 2 Pyruvate (R00008, EC 4.1.3.17). Catalysed by 4-hydroxy-4-methyl-2-oxoglutarate aldolase: ligK (ETR14_07950).
4-Hydroxybenzoate <=> 3,4-Dihydroxybenzoate. 4-Hydroxybenzoate + Oxygen + NADPH + H+ <=> 3,4-Dihydroxybenzoate + NADP+ + H2O (R01298, EC 1.14.13.2). Catalysed by p-hydroxybenzoate 3-monooxygenase: pobA (ETR14_07970).
3-Hydroxypimeloyl-CoA => 3-Oxopimeloyl-CoA. 3-Hydroxypimeloyl-CoA + NAD+ <=> 3-Oxopimeloyl-CoA + NADH + H+ (R05305, EC 1.1.1.35). Catalysed by 3-hydroxyacyl-CoA dehydrogenase: ETR14_16715, ETR14_18540.
3-Oxopimeloyl-CoA => Glutaryl-CoA. 3-Oxopimeloyl-CoA + CoA <=> Glutaryl-CoA + Acetyl-CoA (R05586, EC 2.3.1.16). Catalysed by acetyl-CoA acyltransferase: ETR14_08685, ETR14_21435, ETR14_16710.
Glutaryl-CoA => Crotonoyl-CoA. Glutaryl-CoA + Electron-transferring flavoprotein <=> Crotonoyl-CoA + Reduced electron-transferring flavoprotein + CO2 (R02488, EC 1.3.8.6). Catalysed by glutaryl-CoA dehydrogenase: ETR14_24480.
Crotonoyl-CoA => (S)-3-Hydroxybutanoyl-CoA. (S)-3-Hydroxybutanoyl-CoA <=> Crotonoyl-CoA + H2O (R03026, EC 4.2.1.17). Catalysed by enoyl-CoA hydratase: ETR14_00805.
Acetoacetyl-CoA => Acetyl-CoA. 2 Acetyl-CoA <=> CoA + Acetoacetyl-CoA (R00238, EC 2.3.1.16, 2.3.1.9). Catalysed by acetyl-CoA C-acetyltransferase: ETR14_00495, ETR14_02570, ETR14_08685, ETR14_21435; acetyl-CoA acyltransferase: ETR14_08685, ETR14_21435, ETR14_16710.
2,3-Dihydroxybenzoate => 3-Carboxy-2-hydroxymuconate semialdehyde. 2,3-Dihydroxybenzoate + Oxygen <=> 3-Carboxy-2-hydroxymuconate semialdehyde (R01507, EC 1.13.11.14). Catalysed by 2,3-dihydroxy-p-cumate/2,3-dihydroxybenzoate 3,4-dioxygenase: ETR14_17450.
2-Hydroxy-2-hydropyrone-4,6-dicarboxylate => 2-Pyrone-4,6-dicarboxylate. 2-Hydroxy-2-hydropyrone-4,6-dicarboxylate + NAD+ <=> 2-Pyrone-4,6-dicarboxylate + NADH + H+ (R04278, EC 1.1.1.312). Catalysed by 2-hydroxy-4-carboxymuconate semialdehyde hemiacetal dehydrogenase: ETR14_07920.
2-Pyrone-4,6-dicarboxylate => (1E)-4-Oxobut-1-ene-1,2,4-tricarboxylate. 2-Pyrone-4,6-dicarboxylate + H2O <=> (1E)-4-Oxobut-1-ene-1,2,4-tricarboxylate (R04277, EC 3.1.1.57). Catalysed by 2-pyrone-4,6-dicarboxylate lactonase: ETR14_07960.
(1E)-4-Oxobut-1-ene-1,2,4-tricarboxylate => 4-Carboxy-4-hydroxy-2-oxoadipate. 4-Carboxy-4-hydroxy-2-oxoadipate <=> (1E)-4-Oxobut-1-ene-1,2,4-tricarboxylate + H2O (R04478, EC 4.2.1.83). Catalysed by 4-oxalmesaconate hydratase: ETR14_07935.
4-Carboxy-4-hydroxy-2-oxoadipate <=> Oxaloacetate + Pyruvate (R00350, EC 4.1.3.17). Catalysed by 4-hydroxy-4-methyl-2-oxoglutarate aldolase: ligK.
(1E)-4-Oxobut-1-ene-1,2,4-tricarboxylate <=> (1E,3E)-4-Hydroxybuta-1,3-diene-1,2,4-tricarboxylate (R07839, EC 5.3.2.8). Catalysed by 4-oxalomesaconate tautomerase: ETR14_07955.
2-Hydroxy-2-hydropyrone-4,6-dicarboxylate => 2-Pyrone-4,6-dicarboxylate. 2-Hydroxy-2-hydropyrone-4,6-dicarboxylate + NADP+ <=> 2-Pyrone-4,6-dicarboxylate + NADPH + H+ (R04279, EC 1.1.1.312). Catalysed by 2-hydroxy-4-carboxymuconate semialdehyde hemiacetal dehydrogenase: ETR14_07920.

Name of this pathway: Benzoate degradation - Sphingosinicella sp. BN140058
KEGG pathway sphs00362
Class: Metabolism > Xenobiotics biodegradation and metabolism
